Organism: Atta cephalotes. Proteins placed by automatic annotation (unreviewed entries).

Other members. Genes: 105625080 (A0A158NWA5)

Pathway: tetrahydrobiopterin biosynthesis (cofactor biosynthesis) in Atta cephalotes.
